RNA processing > pre-RNA splicing > U2-type-intron-specific major spliceosome > U2 small nuclear ribonucleoprotein particle (snRNP)
Physcomitrium patens, MapMan bin assignment (MapMan store resource 542)

Identifier: 16.1.1.2
Parent bin: RNA processing > pre-RNA splicing > U2-type-intron-specific major spliceosome
Child terms with annotated genes: RNA processing > pre-RNA splicing > U2-type-intron-specific major spliceosome > U2 small nuclear ribonucleoprotein particle (snRNP) > protein factor (U2A) (3); RNA processing > pre-RNA splicing > U2-type-intron-specific major spliceosome > U2 small nuclear ribonucleoprotein particle (snRNP) > U2AF pre-RNA splicing auxiliary factor heterodimer (7); RNA processing > pre-RNA splicing > U2-type-intron-specific major spliceosome > U2 small nuclear ribonucleoprotein particle (snRNP) > protein factor (U2B) (1); RNA processing > pre-RNA splicing > U2-type-intron-specific major spliceosome > U2 small nuclear ribonucleoprotein particle (snRNP) > splicing factor 3A complex (6); RNA processing > pre-RNA splicing > U2-type-intron-specific major spliceosome > U2 small nuclear ribonucleoprotein particle (snRNP) > splicing factor 3B complex (11); RNA processing > pre-RNA splicing > U2-type-intron-specific major spliceosome > U2 small nuclear ribonucleoprotein particle (snRNP) > pre-mRNA splicing factor (SPF30) (4); RNA processing > pre-RNA splicing > U2-type-intron-specific major spliceosome > U2 small nuclear ribonucleoprotein particle (snRNP) > pre-mRNA splicing factor (SPF31) (2); RNA processing > pre-RNA splicing > U2-type-intron-specific major spliceosome > U2 small nuclear ribonucleoprotein particle (snRNP) > pre-mRNA splicing factor (SFPS/DRT111) (1); RNA processing > pre-RNA splicing > U2-type-intron-specific major spliceosome > U2 small nuclear ribonucleoprotein particle (snRNP) > pre-mRNA splicing factor (SF1) (3); RNA processing > pre-RNA splicing > U2-type-intron-specific major spliceosome > U2 small nuclear ribonucleoprotein particle (snRNP) > snRNP-associated protein (SR140) (3)

RNA processing > pre-RNA splicing > U2-type-intron-specific major spliceosome > U2 small nuclear ribonucleoprotein particle (snRNP) > protein factor (U2A) (3):
pp3c20_1630v3.1, pp3c23_20060v3.1, pp3c8_21390v3.1

RNA processing > pre-RNA splicing > U2-type-intron-specific major spliceosome > U2 small nuclear ribonucleoprotein particle (snRNP) > U2AF pre-RNA splicing auxiliary factor heterodimer (7):
- pp3c16_15410v3.1
- pp3c25_1230v3.1
- pp3c10_9710v3.1
- pp3c14_9430v3.1
- pp3c6_9210v3.1
- pp3c17_14650v3.1
- pp3c25_5610v3.1

RNA processing > pre-RNA splicing > U2-type-intron-specific major spliceosome > U2 small nuclear ribonucleoprotein particle (snRNP) > protein factor (U2B) (1):
- pp3c7_10880v3.1

RNA processing > pre-RNA splicing > U2-type-intron-specific major spliceosome > U2 small nuclear ribonucleoprotein particle (snRNP) > splicing factor 3A complex (6):
- pp3c9_13030v3.1
- pp3c15_8160v3.1
- pp3c18_11660v3.1
- pp3c5_21100v3.1
- pp3c23_15260v3.1
- pp3c4_2800v3.1

RNA processing > pre-RNA splicing > U2-type-intron-specific major spliceosome > U2 small nuclear ribonucleoprotein particle (snRNP) > splicing factor 3B complex (11):
pp3c1_15740v3.1, pp3c4_5190v3.1, pp3c12_13810v3.1, pp3c17_13490v3.1, pp3c11_14450v3.1, pp3c24_80v3.1, pp3c12_11240v3.1, pp3c14_10510v3.1, pp3c25_1640v3.1, pp3c6_23270v3.1, pp3c16_16800v3.1

RNA processing > pre-RNA splicing > U2-type-intron-specific major spliceosome > U2 small nuclear ribonucleoprotein particle (snRNP) > pre-mRNA splicing factor (SPF30) (4):
pp3c10_3580v3.1, pp3c10_3582v3.1, pp3c14_9240v3.1, pp3c1_22040v3.1

RNA processing > pre-RNA splicing > U2-type-intron-specific major spliceosome > U2 small nuclear ribonucleoprotein particle (snRNP) > pre-mRNA splicing factor (SPF31) (2):
- pp3c14_160v3.1
- pp3c14_168v3.1

RNA processing > pre-RNA splicing > U2-type-intron-specific major spliceosome > U2 small nuclear ribonucleoprotein particle (snRNP) > pre-mRNA splicing factor (SFPS/DRT111) (1):
pp3c2_18610v3.1

RNA processing > pre-RNA splicing > U2-type-intron-specific major spliceosome > U2 small nuclear ribonucleoprotein particle (snRNP) > pre-mRNA splicing factor (SF1) (3):
pp3c11_24710v3.1 pp3c20_6220v3.1 pp3c7_10890v3.1

RNA processing > pre-RNA splicing > U2-type-intron-specific major spliceosome > U2 small nuclear ribonucleoprotein particle (snRNP) > snRNP-associated protein (SR140) (3):
- pp3c24_10060v3.1
- pp3c24_10090v3.1
- pp3c23_11510v3.1
